One subsystem of AGORA2 Lysinibacillus sphaericus 2362, a genome-scale metabolic model of Lysinibacillus sphaericus 2362, version 2.01: 16 reactions and 25 genes.
Reactions are grouped by the subsystem they have in other AGORA2 strains.

1. ATP phosphoribosyltransferase, EC 2.4.2.17
   ATP + 5-Phospho-alpha-D-ribose 1-diphosphate -> Diphosphate + 1-(5-Phosphoribosyl)-ATP  (cytoplasm)
   Genes: Lysinibacillus_sphaericus_2362__.RAST.CDS.3181 or (Lysinibacillus_sphaericus_2362__.RAST.CDS.3182 and unknown gene)
   MetaNetX MNXR68424

2. phosphoribosyl-ATP pyrophosphatase, EC 3.6.1.31
   H2O + 1-(5-Phosphoribosyl)-ATP -> H+ + Diphosphate + 1-(5-Phosphoribosyl)-AMP  (cytoplasm)
   Genes: Lysinibacillus_sphaericus_2362__.RAST.CDS.3176 and Lysinibacillus_sphaericus_2362__.RAST.CDS.3176
   MetaNetX MNXR4426

3. phosphoribosyl-AMP cyclohydrolase, EC 3.5.4.19
   H2O + 1-(5-Phosphoribosyl)-AMP -> 1-(5-Phosphoribosyl)-5-[(5-phosphoribosylamino)methylideneamino]imidazole-4-carboxamide  (cytoplasm)
   Genes: Lysinibacillus_sphaericus_2362__.RAST.CDS.3176 and Lysinibacillus_sphaericus_2362__.RAST.CDS.3176
   MetaNetX MNXR4424

4. 1-(5-phosphoribosyl)-5-[(5-phosphoribosylamino)methylideneamino)imidazole-4-carboxamide isomerase, EC 5.3.1.16
   1-(5-Phosphoribosyl)-5-[(5-phosphoribosylamino)methylideneamino]imidazole-4-carboxamide <-> 5-[(5-phospho-1-deoxyribulos-1-ylamino)methylideneamino]-1-(5-phosphoribosyl)imidazole-4-carboxamide  (cytoplasm)
   Genes: Lysinibacillus_sphaericus_2362__.RAST.CDS.2589
   MetaNetX MNXR4439

5. Imidazole-glycerol-3-phosphate synthase, EC 2.4.2.-
   L-glutamine + 5-[(5-phospho-1-deoxyribulos-1-ylamino)methylideneamino]-1-(5-phosphoribosyl)imidazole-4-carboxamide -> 5-Amino-1-(5-Phospho-D-ribosyl)imidazole-4-carboxamide + D-erythro-1-(Imidazol-4-yl)glycerol 3-phosphate + L-glutamate + H+  (cytoplasm)
   Genes: Lysinibacillus_sphaericus_2362__.RAST.CDS.3178 and Lysinibacillus_sphaericus_2362__.RAST.CDS.3177
   MetaNetX MNXR31741

6. imidazoleglycerol-phosphate dehydratase, EC 4.2.1.19
   D-erythro-1-(Imidazol-4-yl)glycerol 3-phosphate -> H2O + 3-(Imidazol-4-yl)-2-oxopropyl phosphate  (cytoplasm)
   Genes: Lysinibacillus_sphaericus_2362__.RAST.CDS.3179
   MetaNetX MNXR3090

7. Histidinol-phosphate aminotransferase (EC 2.6.1.9)
   2-Oxoglutarate + L-Histidinol phosphate <-> L-glutamate + 3-(Imidazol-4-yl)-2-oxopropyl phosphate  (cytoplasm)
   Genes: Lysinibacillus_sphaericus_2362__.RAST.CDS.698 and Lysinibacillus_sphaericus_2362__.RAST.CDS.698
   MetaNetX MNXR31722

8. histidinol-phosphatase, EC 3.1.3.15
   H2O + L-Histidinol phosphate -> L-Histidinol + phosphate  (cytoplasm)
   Genes: Lysinibacillus_sphaericus_2362__.RAST.CDS.2856
   MetaNetX MNXR2969

9. L-histidinol:NAD+ oxidoreductase
   L-Histidinol + NAD+ <-> H+ + L-Histidinal + NADH  (cytoplasm)
   Genes: Lysinibacillus_sphaericus_2362__.RAST.CDS.3180
   MetaNetX MNXR58251

10. L-histidinal:NAD+ oxidoreductase
   H2O + L-Histidinal + NAD+ -> 2 H+ + L-histidine + NADH  (cytoplasm)
   Genes: Lysinibacillus_sphaericus_2362__.RAST.CDS.3180
   MetaNetX MNXR59227

11. Histidase, EC 4.3.1.3
   L-histidine -> Ammonium + Urocanate  (cytoplasm)
   Genes: Lysinibacillus_sphaericus_2362__.RAST.CDS.4176
   MetaNetX MNXR83116

12. Urocanase, EC 4.2.1.49
   H2O + Urocanate -> 4-Imidazolone-5-propanoate  (cytoplasm)
   Genes: Lysinibacillus_sphaericus_2362__.RAST.CDS.4177
   KEGG R02914; MetaNetX MNXR105150

13. Imidazolonepropionase, EC 3.5.2.7
   4-Imidazolone-5-propanoate + H2O -> N-Formimidoyl-L-glutamate + H+  (cytoplasm)
   Genes: Lysinibacillus_sphaericus_2362__.RAST.CDS.4178
   Rhea 23663; KEGG R02288; MetaNetX MNXR100896

14. formimidoylglutamase, EC 3.5.3.8
   N-Formimidoyl-L-glutamate + H2O + H+ -> Formamide + L-glutamate  (cytoplasm)
   Genes: Lysinibacillus_sphaericus_2362__.RAST.CDS.1954 or Lysinibacillus_sphaericus_2362__.RAST.CDS.3090
   MetaNetX MNXR33152

15. Imidazole Acetaldeyde Dehydrogenase, EC 1.2.1.3
   H2O + imidazole-4-acetaldehyde + NAD+ -> 2 H+ + imidazol-4-ylacetate + NADH  (cytoplasm)
   Genes: Lysinibacillus_sphaericus_2362__.RAST.CDS.3867 or Lysinibacillus_sphaericus_2362__.RAST.CDS.4737 or Lysinibacillus_sphaericus_2362__.RAST.CDS.29 or Lysinibacillus_sphaericus_2362__.RAST.CDS.941 or Lysinibacillus_sphaericus_2362__.RAST.CDS.2098 or Lysinibacillus_sphaericus_2362__.RAST.CDS.3871 or Lysinibacillus_sphaericus_2362__.RAST.CDS.550 or Lysinibacillus_sphaericus_2362__.RAST.CDS.4736 or Lysinibacillus_sphaericus_2362__.RAST.CDS.4738
   Rhea 31062; KEGG R04065; MetaNetX MNXR95745

16. iad[c] amidohydrolase, EC 3.5.1.4
   H2O + Indole-3-acetamide -> indole-3-acetate + Ammonium  (cytoplasm)
   Genes: Lysinibacillus_sphaericus_2362__.RAST.CDS.4372
   MetaNetX MNXR81679

Genes: Lysinibacillus_sphaericus_2362__.RAST.CDS.3181, Lysinibacillus_sphaericus_2362__.RAST.CDS.3182, Lysinibacillus_sphaericus_2362__.RAST.CDS.1954, Lysinibacillus_sphaericus_2362__.RAST.CDS.3090, Lysinibacillus_sphaericus_2362__.RAST.CDS.4176, Lysinibacillus_sphaericus_2362__.RAST.CDS.3180, Lysinibacillus_sphaericus_2362__.RAST.CDS.2856, Lysinibacillus_sphaericus_2362__.RAST.CDS.698, Lysinibacillus_sphaericus_2362__.RAST.CDS.3178, Lysinibacillus_sphaericus_2362__.RAST.CDS.3177, Lysinibacillus_sphaericus_2362__.RAST.CDS.3179, Lysinibacillus_sphaericus_2362__.RAST.CDS.3867, Lysinibacillus_sphaericus_2362__.RAST.CDS.4737, Lysinibacillus_sphaericus_2362__.RAST.CDS.29, Lysinibacillus_sphaericus_2362__.RAST.CDS.941, Lysinibacillus_sphaericus_2362__.RAST.CDS.2098, Lysinibacillus_sphaericus_2362__.RAST.CDS.3871, Lysinibacillus_sphaericus_2362__.RAST.CDS.550, Lysinibacillus_sphaericus_2362__.RAST.CDS.4736, Lysinibacillus_sphaericus_2362__.RAST.CDS.4738, Lysinibacillus_sphaericus_2362__.RAST.CDS.4372, Lysinibacillus_sphaericus_2362__.RAST.CDS.4178, Lysinibacillus_sphaericus_2362__.RAST.CDS.3176, Lysinibacillus_sphaericus_2362__.RAST.CDS.2589, Lysinibacillus_sphaericus_2362__.RAST.CDS.4177

Subsystem: Histidine metabolism